Organism: Erwinia tracheiphila. Proteins placed by automatic annotation (unreviewed entries).

Sub-pathway: pyridoxal 5'-phosphate from pyridoxal
Step 1 of 1: pyridoxal kinase (EC 2.7.1.35). Genes: pdxY (SY86_03550, A0A0M2KBU0)
  pyridoxal + ATP = pyridoxal 5'-phosphate + ADP + H(+) [RHEA:10224]

Sub-pathway: pyridoxal 5'-phosphate from pyridoxine 5'-phosphate
Step 1 of 1: pyridoxal 5'-phosphate synthase (EC 1.4.3.5). Genes: pdxH (SY86_03560, A0A0M2KL43)
  pyridoxine 5'-phosphate + O2 = pyridoxal 5'-phosphate + H2O2 [RHEA:15149]
  pyridoxamine 5'-phosphate + O2 + H2O = pyridoxal 5'-phosphate + H2O2 + NH4(+) [RHEA:15817]

Pathway: pyridoxal 5'-phosphate salvage (cofactor metabolism) in Erwinia tracheiphila.
